# Fructose and mannose metabolism - Burkholderia cepacia DDS 7H-2
KEGG pathway bced00051
Organism: Burkholderia cepacia DDS 7H-2 (Prokaryotes > Bacteria > Betaproteobacteria > Burkholderia)
Genes are placed on KEGG's reference pathway by orthology. The organism may not use every step.
Class: Metabolism > Carbohydrate metabolism

GDP-Man biosynthesis, Fru-6P => GDP-Man (module M01000, complete in this genome)
Step 1: D-Fructose 6-phosphate <=> D-Mannose 6-phosphate. D-Mannose 6-phosphate <=> D-Fructose 6-phosphate (R00772, EC 5.3.1.8). Catalysed by mannose-1-phosphate guanylyltransferase / mannose-6-phosphate isomerase: DM42_1070, DM42_3747, DM42_4232, DM42_945.
Step 2: D-Mannose 6-phosphate <=> D-Mannose 1-phosphate (R01818, EC 5.4.2.8). Catalysed by phosphomannomutase / phosphoglucomutase: DM42_935.
Step 3: D-Mannose 1-phosphate => GDP-mannose. GTP + D-Mannose 1-phosphate <=> Diphosphate + GDP-mannose (R00885, EC 2.7.7.13). Catalysed by mannose-1-phosphate guanylyltransferase / mannose-6-phosphate isomerase: DM42_1070, DM42_3747, DM42_4232, DM42_945.

GDP-6-deoxy-Tal biosynthesis, GDP-Man => GDP-6-deoxy-Tal (module M01019, complete in this genome)
Step 1: GDP-mannose => GDP-4-dehydro-6-deoxy-D-mannose. GDP-mannose <=> GDP-4-dehydro-6-deoxy-D-mannose + H2O (R00888, EC 4.2.1.47). Catalysed by GDPmannose 4,6-dehydratase: gmd (DM42_4084).
Step 2: GDP-4-dehydro-6-deoxy-D-mannose => GDP-6-deoxy-D-talose. GDP-6-deoxy-D-talose + NAD+ <=> GDP-4-dehydro-6-deoxy-D-mannose + NADH + H+ (R03396, EC 1.1.1.135). Catalysed by GDP-6-deoxy-D-talose 4-dehydrogenase: DM42_4085. Alternatively: GDP-6-deoxy-D-talose + NADP+ <=> GDP-4-dehydro-6-deoxy-D-mannose + NADPH + H+ (R03398, EC 1.1.1.135). Catalysed by GDP-6-deoxy-D-talose 4-dehydrogenase: DM42_4085.

Further reactions
- D-Fructose => D-Fructose 6-phosphate. ATP + D-Fructose <=> ADP + D-Fructose 6-phosphate (R00760, EC 2.7.1.4). Catalysed by fructokinase: DM42_156, DM42_2035, DM42_2472.
- D-Fructose 6-phosphate => D-Fructose 1,6-bisphosphate. ATP + D-Fructose 6-phosphate <=> ADP + D-Fructose 1,6-bisphosphate (R00756, EC 2.7.1.11). Catalysed by 6-phosphofructokinase 2: DM42_4847.
- D-Fructose 1,6-bisphosphate => D-Fructose 6-phosphate. D-Fructose 1,6-bisphosphate + H2O <=> D-Fructose 6-phosphate + Orthophosphate (R00762, EC 3.1.3.11). Catalysed by fructose-1,6-bisphosphatase I: DM42_815.
- D-Fructose 1,6-bisphosphate <=> D-Glyceraldehyde 3-phosphate. D-Fructose 1,6-bisphosphate <=> Glycerone phosphate + D-Glyceraldehyde 3-phosphate (R01068, EC 4.1.2.13). Catalysed by fructose-bisphosphate aldolase, class II: fba (DM42_2443).
- D-Glyceraldehyde 3-phosphate <=> Glycerone phosphate (R01015, EC 5.3.1.1). Catalysed by triosephosphate isomerase (TIM): tpiA (DM42_2810).
- D-Fructose 1-phosphate <=> Glycerone phosphate + D-Glyceraldehyde (R02568, EC 4.1.2.13). Catalysed by fructose-bisphosphate aldolase, class II: fba.
- D-Mannose => D-Mannose 6-phosphate. Protein N(pi)-phospho-L-histidine + D-Mannose <=> Protein histidine + D-Mannose 6-phosphate (R02630, EC 2.7.1.191). Catalysed by mannose PTS system EIIA component: DM42_2207.
- Fructan => D-Fructose. Fructan(n+1) + H2O <=> D-Fructose + Fructan(n) (R00879, EC 3.2.1.80). Catalysed by fructan beta-fructosidase: DM42_3683.
- 2,4-Diketo-3-deoxy-L-fuconate => (S)-Lactate. 2,4-Diketo-3-deoxy-L-fuconate + H2O <=> (S)-Lactate + Pyruvate (R10691, EC 3.7.1.26). Catalysed by 2,4-didehydro-3-deoxy-L-rhamnonate hydrolase: DM42_5277, DM42_5706.
- L-Sorbose => D-Sorbitol. D-Sorbitol + FAD <=> FADH2 + L-Sorbose (R02925, EC 1.1.99.21). Catalysed by D-sorbitol/glycerol dehydrogenase (acceptor) large subunit: polS (DM42_2471).
- D-Sorbitol <=> D-Fructose. D-Sorbitol + NAD+ <=> D-Fructose + NADH + H+ (R00875, EC 1.1.1.-). Catalysed by galactitol 2-dehydrogenase / sorbitol dehydrogenase: polS.
- alpha-D-Glucose <=> D-Fructose (R00878, EC 5.3.1.5). Catalysed by xylose isomerase: xylA (DM42_6850).
- L-Fuculose 1-phosphate => (S)-Lactaldehyde + Glycerone phosphate. L-Fuculose 1-phosphate <=> Glycerone phosphate + (S)-Lactaldehyde (R02262, EC 4.1.2.17). Catalysed by L-fuculose-phosphate aldolase: DM42_5218, DM42_6440, DM42_6447.
- L-Fucose => L-Fucono-1,5-lactone. L-Fucose + NAD+ <=> L-Fucono-1,5-lactone + NADH + H+ (R08926, EC 1.1.1.122). Catalysed by D-threo-aldose 1-dehydrogenase: DM42_6637, DM42_6644.
- L-Fucono-1,5-lactone => L-Fuconate. L-Fucono-1,5-lactone + H2O <=> L-Fuconate (R10689, EC 3.1.1.120). Catalysed by L-fucono-1,5-lactonase: DM42_5712.
- L-Fuconate => 2-Dehydro-3-deoxy-L-fuconate. L-Fuconate <=> 2-Dehydro-3-deoxy-L-fuconate + H2O (R03688, EC 4.2.1.68). Catalysed by L-fuconate dehydratase: DM42_5707.
- 2-Dehydro-3-deoxy-L-fuconate => 2,4-Diketo-3-deoxy-L-fuconate. 2-Dehydro-3-deoxy-L-fuconate + NAD+ <=> 2,4-Diketo-3-deoxy-L-fuconate + NADH + H+ (R10690, EC 1.1.1.434). Catalysed by 2-dehydro-3-deoxy-L-fuconate 4-dehydrogenase: DM42_5705.
- alpha-L-Fucopyranose <=> beta-L-Fucopyranose (R10764, EC 5.1.3.29). Catalysed by L-fucose mutarotase: DM42_5465.
- beta-L-Fucopyranose => L-Fucono-1,5-lactone. beta-L-Fucopyranose + NADP+ <=> L-Fucono-1,5-lactone + NADPH + H+ (R13105, EC 1.1.1.435). Catalysed by L-fucose dehydrogenase: DM42_5708.
- Mannitol <=> D-Fructose. Mannitol + NAD+ <=> D-Fructose + NADH + H+ (R00868, EC 1.1.1.11). Catalysed by D-arabinitol 4-dehydrogenase: DM42_2484.

Other genes on the map
- DM42_2036: N-acylglucosamine 2-epimerase family protein [K29027; EC 5.3.1.7]

Compounds on the reference map, across all species
D-Fructose 6-phosphate; D-Fructose; GDP-mannose; Glycerone phosphate; D-Glyceraldehyde 3-phosphate; D-Mannose; (S)-Lactate; L-Sorbose; alpha-D-Glucose; D-Mannose 6-phosphate; GDP-L-fucose; D-Fructose 1,6-bisphosphate; Mannitol; (S)-Lactaldehyde; Mannan; L-Rhamnose; D-Glyceraldehyde; D-Mannose 1-phosphate; D-Mannitol 1-phosphate; beta-D-Fructose 2,6-bisphosphate; D-Sorbitol; L-Rhamnulose; GDP-D-mannuronate; L-Fucose; D-Fructose 1-phosphate; Sorbitol 6-phosphate; L-Fuculose 1-phosphate; L-Rhamnulose 1-phosphate; GDP-4-dehydro-6-deoxy-D-mannose; Fructan; D-Allose; L-Fuconate; L-Fuculose; (Alginate)n; L-Rhamnonate; L-Rhamnofuranose; 1,4-beta-D-Mannan; Sorbose 1-phosphate; D-Allose 6-phosphate; GDP-6-deoxy-D-talose; L-Fucose 1-phosphate; L-Rhamnono-1,4-lactone; GDP-6-deoxy-D-mannose; beta-D-Fructose 2-phosphate; 2-Dehydro-3-deoxy-L-fuconate; 2-Dehydro-3-deoxy-L-rhamnonate; (beta-D-Mannuronate)n; Oligouronide with 4-deoxy-alpha-L-erythro-hex-4-enopyranuronosyl group; ADP-mannose; 2-(alpha-D-Mannosyl)-3-phosphoglycerate; 2-O-(alpha-D-Mannosyl)-D-glycerate; L-Fucono-1,5-lactone; D-Allulose 6-phosphate; 2,4-Diketo-3-deoxy-L-fuconate; beta-L-Fucopyranose

Modules complete in this genome
- GDP-Man biosynthesis, Fru-6P => GDP-Man (M01000)
- GDP-6-deoxy-Tal biosynthesis, GDP-Man => GDP-6-deoxy-Tal (M01019)

Related pathways
- Glycolysis / Gluconeogenesis; Galactose metabolism; Ascorbate and aldarate metabolism; Amino sugar and nucleotide sugar metabolism; Pyruvate metabolism
